Organism: Gordonia jinghuaiqii. Proteins placed by automatic annotation (unreviewed entries).

Sub-pathway: 1,4-dihydroxy-2-naphthoate from chorismate
Step 2 of 7: 2-succinyl-5-enolpyruvyl-6-hydroxy-3-cyclohexene-1-carboxylic-acid synthase (EC 2.2.1.9). Genes: menD (H1R19_04830, A0A7D7QIP0)
  isochorismate + 2-oxoglutarate + H(+) = 5-enolpyruvoyl-6-hydroxy-2-succinyl-cyclohex-3-ene-1-carboxylate + CO2 [RHEA:25593]
Step 4 of 7: o-succinylbenzoate synthase (EC 4.2.1.113). Genes: menC (H1R19_18005, A0A7D7LQG3)
  (1R,6R)-6-hydroxy-2-succinyl-cyclohexa-2,4-diene-1-carboxylate = 2-succinylbenzoate + H2O [RHEA:10196]
Step 6 of 7: 1,4-dihydroxy-2-naphthoyl-CoA synthase (EC 4.1.3.36). Genes: menB (H1R19_04775, A0A7D7RRL8)
  2-succinylbenzoyl-CoA + H(+) = 1,4-dihydroxy-2-naphthoyl-CoA + H2O [RHEA:26562]

Pathway: 1,4-dihydroxy-2-naphthoate biosynthesis (quinol/quinone metabolism) in Gordonia jinghuaiqii.
